LPS lipid A biosynthesis in Pseudoduganella armeniaca

Class: Bacterial outer membrane biogenesis. Proteins placed by automatic annotation (unreviewed entries).

Member: UDP-N-acetylglucosamine diphosphorylase (EC 2.7.7.23); glucosamine-1-phosphate N-acetyltransferase (EC 2.3.1.157). Genes: glmU (C9I28_01835, A0A2R4C4V1)
  N-acetyl-alpha-D-glucosamine 1-phosphate + UTP + H(+) = UDP-N-acetyl-alpha-D-glucosamine + diphosphate [RHEA:13509]
  alpha-D-glucosamine 1-phosphate + acetyl-CoA = N-acetyl-alpha-D-glucosamine 1-phosphate + CoA + H(+) [RHEA:13725]
Member: UDP-3-O-(3-hydroxymyristoyl)glucosamine N-acyltransferase (EC 2.3.1.191). Genes: lpxD (C9I28_17390, A0A2R4CCJ8)
  a UDP-3-O-[(3R)-3-hydroxyacyl]-alpha-D-glucosamine + a (3R)-hydroxyacyl-[ACP] = a UDP-2-N,3-O-bis[(3R)-3-hydroxyacyl]-alpha-D-glucosamine + holo-[ACP] + H(+) [RHEA:53836]
Member: lipid-A-disaccharide synthase (EC 2.4.1.182). Genes: lpxB (C9I28_17375, A0A2R4CC93)
  a lipid X + a UDP-2-N,3-O-bis[(3R)-3-hydroxyacyl]-alpha-D-glucosamine = a lipid A disaccharide + UDP + H(+) [RHEA:67828]
